RNA degradation - Mangrovivirga cuniculi
KEGG pathway fpf03018
Organism: Mangrovivirga cuniculi (Prokaryotes > Bacteria > Bacteroidota > Mangrovivirga)
The steps and any description are KEGG's general ones. This genome's genes are matched to them by orthology.
Class: Genetic Information Processing > Folding, sorting and degradation

## Genes
- DCC35_04475: phosphopyruvate hydratase [K01689; EC 4.2.1.11]
- pnp (DCC35_09755): polyribonucleotide nucleotidyltransferase [K00962; EC 2.7.7.8]
- DCC35_10370: ATP-dependent RNA helicase [K11927; EC 5.6.2.7]
- DCC35_18670: DEAD/DEAH box helicase [K11927; EC 5.6.2.7]
- rnr (DCC35_00595): ribonuclease R [K12573; EC 3.1.13.1]
- DCC35_10240: ATP-dependent RNA helicase [K05592; EC 5.6.2.7]
- DCC35_17000: RecQ family ATP-dependent DNA helicase [K03654; EC 5.6.2.4]
- recQ (DCC35_17825): DNA helicase RecQ [K03654; EC 5.6.2.4]
- DCC35_02155: transcription termination factor Rho [K03628]
- pfkA (DCC35_08580): 6-phosphofructokinase [K00850; EC 2.7.1.11]
- groL (DCC35_09460): chaperonin GroEL [K04077; EC 5.6.1.7]
- DCC35_15415: tRNA nucleotidyltransferase [K00974; EC 2.7.7.72, 3.1.3.-, 3.1.4.-]
